AGORA2 Coprococcus eutactus ERR1204040: Nucleotide interconversion
Organism: Coprococcus eutactus ERR1204040
34 reactions and 21 genes.

1. Adenylate Kinase (ADK1), EC 2.7.4.3
   AMP + ATP <-> 2 ADP  (cytosol)
   Genes: ERR1204040.contigs.RAST.CDS.1214

2. adenylate kinase (Inorganic triphosphate) (ADK2), EC 2.7.4.3
   AMP + triphosphate(5-) <-> ADP + Diphosphate  (cytosol)
   Genes: ERR1204040.contigs.RAST.CDS.1214

3. ADPribose Diphosphatase (ADPRDP), EC 3.6.1.13
   ADPribose + H2O -> AMP + 2 H+ + alpha-D-Ribose 5-phosphate  (cytosol)
   Genes: ERR1204040.contigs.RAST.CDS.803 or ERR1204040.contigs.RAST.CDS.2397

4. Adenylosuccinate Synthase (ADSS), EC 6.3.4.4
   L-aspartate + GTP + IMP -> N6-(1,2-Dicarboxyethyl)-AMP + GDP + 2 H+ + phosphate  (cytosol)
   Genes: ERR1204040.contigs.RAST.CDS.1427

5. 3, 5-Bisphosphate Nucleotidase (BPNT), EC 3.1.3.7, 3.1.3.97
   H2O + adenosine 3,5-bismonophosphate(4-) -> AMP + phosphate  (cytosol)

6. ATPcytidine 5-Phosphotransferase (CYTDK1), EC 2.7.1.213, 2.7.1.48
   ATP + Cytidine -> ADP + CMP + H+  (cytosol)
   Genes: ERR1204040.contigs.RAST.CDS.1792

7. cytidine kinase (GTP) (CYTDK2), EC 2.7.1.213, 2.7.1.48
   Cytidine + GTP -> CMP + GDP + H+  (cytosol)
   Genes: ERR1204040.contigs.RAST.CDS.1792

8. ITPcytidine 5-phosphotransferase (CYTDK3), EC 2.7.4.14
   Cytidine + ITP(3-) -> CMP + H+ + IDP(3-)  (cytosol)
   Genes: ERR1204040.contigs.RAST.CDS.783 or ERR1204040.contigs.RAST.CDS.2490 or ERR1204040.contigs.RAST.CDS.2418

9. Cytidylate Kinase (CMP) (CYTK1), EC 2.7.4.14, 2.7.4.25
   ATP + CMP <-> ADP + CDP  (cytosol)
   Genes: ERR1204040.contigs.RAST.CDS.783 or ERR1204040.contigs.RAST.CDS.2490 or ERR1204040.contigs.RAST.CDS.2418

10. Nucleoside-Diphosphate Kinase (ATP:CDP) (NDPK3), EC 2.7.4.6
   ATP + CDP <-> ADP + CTP  (cytosol)

11. ribonucleoside-triphosphate reductase (CTP) (RNTR3), EC 1.17.4.2
   CTP + Reduced thioredoxin -> dCTP + H2O + Oxidized thioredoxin  (cytosol)
   Genes: ERR1204040.contigs.RAST.CDS.2852 or ERR1204040.contigs.RAST.CDS.232

12. Cytidylate Kinase (dCMP) (CYTK2), EC 2.7.4.13, 2.7.4.14, 2.7.4.25
   ATP + dCMP <-> ADP + dCDP  (cytosol)
   Genes: ERR1204040.contigs.RAST.CDS.2418 or ERR1204040.contigs.RAST.CDS.2490 or ERR1204040.contigs.RAST.CDS.783

13. Deoxyguanylate Kinase (dGMP:ATP) (DGK1), EC 2.7.4.12, 2.7.4.13, 2.7.4.8
   ATP + dGMP <-> ADP + dGDP  (cytosol)
   Genes: ERR1204040.contigs.RAST.CDS.672

14. Deoxyuridine Phosphorylase (DURIPP), EC 2.4.2.1, 2.4.2.2, 2.4.2.3, 2.4.2.4
   Deoxyuridine + phosphate <-> 2-Deoxy-D-ribose 1-phosphate + uracil  (cytosol)
   Genes: ERR1204040.contigs.RAST.CDS.2528

15. hypoxanthine dehydrogenase (HXAND), EC 1.17.1.4
   H2O + Hypoxanthine + NAD+ -> H+ + NADH + Xanthine  (cytosol)
   Genes: ERR1204040.contigs.RAST.CDS.2755

16. Purine-Nucleoside Phosphorylase (Xanthosine) (PUNP7), EC 2.4.2.-, 2.4.2.1
   phosphate + xanthosine <-> alpha-D-Ribose 1-phosphate + Xanthine  (cytosol)
   Genes: ERR1204040.contigs.RAST.CDS.2528

17. Purine-Nucleoside Phosphorylase (Adenosine) (PUNP1), EC 2.4.2.1
   Adenosine + phosphate <-> Adenine + alpha-D-Ribose 1-phosphate  (cytosol)
   Genes: ERR1204040.contigs.RAST.CDS.2528

18. IMP Dehydrogenase (IMPD), EC 1.1.1.205
   H2O + IMP + NAD+ -> H+ + NADH + Xanthosine 5-phosphate  (cytosol)
   Genes: ERR1204040.contigs.RAST.CDS.1768 or ERR1204040.contigs.RAST.CDS.345

19. GMP Synthase (GMPS2), EC 6.3.5.2
   ATP + L-glutamine + H2O + Xanthosine 5-phosphate -> AMP + L-glutamate + GMP + 2 H+ + Diphosphate  (cytosol)
   Genes: ERR1204040.contigs.RAST.CDS.255

20. Guanylate Kinase (GMP:ATP) (GK1), EC 2.7.4.8
   ATP + GMP <-> ADP + GDP  (cytosol)
   Genes: ERR1204040.contigs.RAST.CDS.672

21. guanylate kinase (GMPdATP) (GK2), EC 2.7.4.8
   dATP + GMP <-> dADP + GDP  (cytosol)
   Genes: ERR1204040.contigs.RAST.CDS.672

22. ATP:AMP Phosphotransferase Ec:2.7.4.11 (r0345)
   ATP + dAMP(2-) <-> ADP + dADP  (cytosol)
   Genes: ERR1204040.contigs.RAST.CDS.1214

23. Nucleoside-Diphosphate Kinase (ATP:GDP) (NDPK1), EC 2.7.4.6
   ATP + GDP <-> ADP + GTP  (cytosol)

24. Nucleoside-Diphosphate Kinase (ATP:UDP) (NDPK2), EC 2.7.4.6
   ATP + UDP <-> ADP + UTP  (cytosol)

25. CTP Synthase (NH3) (CTPS1), EC 6.3.4.2
   ATP + Ammonium + UTP -> ADP + CTP + 2 H+ + phosphate  (cytosol)
   Genes: ERR1204040.contigs.RAST.CDS.333

26. UTPcytidine 5-phosphotransferase (CYTDK4), EC 2.7.1.48
   Cytidine + UTP -> CMP + H+ + UDP  (cytosol)
   Genes: ERR1204040.contigs.RAST.CDS.1792

27. ribonucleoside-triphosphate reductase (UTP) (RNTR4), EC 1.17.4.2
   Reduced thioredoxin + UTP -> dUTP + H2O + Oxidized thioredoxin  (cytosol)
   Genes: ERR1204040.contigs.RAST.CDS.2852 or ERR1204040.contigs.RAST.CDS.232

28. ribonucleoside-triphosphate reductase (ATP) (RNTR1), EC 1.17.4.2
   ATP + Reduced thioredoxin -> dATP + H2O + Oxidized thioredoxin  (cytosol)
   Genes: ERR1204040.contigs.RAST.CDS.2852 or ERR1204040.contigs.RAST.CDS.232

29. ribonucleoside-triphosphate reductase (GTP) (RNTR2), EC 1.17.4.2
   GTP + Reduced thioredoxin -> dGTP + H2O + Oxidized thioredoxin  (cytosol)
   Genes: ERR1204040.contigs.RAST.CDS.232 or ERR1204040.contigs.RAST.CDS.2852

30. Sulfate Adenylyltransferase (SADT), EC 2.7.7.4
   ATP + H+ + sulfate -> 5-adenylyl sulfate(2-) + Diphosphate  (cytosol)
   Genes: ERR1204040.contigs.RAST.CDS.1534 or ERR1204040.contigs.RAST.CDS.1535

31. Thymidylate Synthase (TMDS), EC 2.1.1.45
   dUMP + 5,10-Methylenetetrahydrofolate -> 7,8-Dihydrofolate + dTMP  (cytosol)
   Genes: ERR1204040.contigs.RAST.CDS.2600

32. DTMP Kinase (DTMPK), EC 2.7.4.12, 2.7.4.13, 2.7.4.9
   ATP + dTMP -> ADP + dTDP  (cytosol)
   Genes: ERR1204040.contigs.RAST.CDS.1999

33. Nucleoside-Diphosphate Kinase (ATP:dTDP) (NDPK4), EC 2.7.4.6
   ATP + dTDP <-> ADP + dTTP  (cytosol)

34. UMP Kinase (UMPK), EC 2.7.4.14, 2.7.4.22, 2.7.4.4
   ATP + UMP <-> ADP + UDP  (cytosol)

Genes: ERR1204040.contigs.RAST.CDS.1214, ERR1204040.contigs.RAST.CDS.803, ERR1204040.contigs.RAST.CDS.2397, ERR1204040.contigs.RAST.CDS.1427, ERR1204040.contigs.RAST.CDS.333, ERR1204040.contigs.RAST.CDS.1792, ERR1204040.contigs.RAST.CDS.783, ERR1204040.contigs.RAST.CDS.2490, ERR1204040.contigs.RAST.CDS.2418, ERR1204040.contigs.RAST.CDS.672, ERR1204040.contigs.RAST.CDS.1999, ERR1204040.contigs.RAST.CDS.2528, ERR1204040.contigs.RAST.CDS.255, ERR1204040.contigs.RAST.CDS.2755, ERR1204040.contigs.RAST.CDS.1768, ERR1204040.contigs.RAST.CDS.345, ERR1204040.contigs.RAST.CDS.2852, ERR1204040.contigs.RAST.CDS.232, ERR1204040.contigs.RAST.CDS.1534, ERR1204040.contigs.RAST.CDS.1535, ERR1204040.contigs.RAST.CDS.2600